Organism: Actinomadura coerulea. Proteins placed by automatic annotation (unreviewed entries).

Sub-pathway: UMP from uracil
Step 1 of 1: uracil phosphoribosyltransferase (EC 2.4.2.9). Genes: upp (BKA00_005462, A0A7X0G331)
  UMP + diphosphate = 5-phospho-alpha-D-ribose 1-diphosphate + uracil [RHEA:13017]

Pathway: UMP biosynthesis via salvage pathway (pyrimidine metabolism) in Actinomadura coerulea.
